Organism: Quercus lobata

Inferred computationally, by protein orthology, from the curated rice pathway; names of forms and residue numbers follow that pathway's proteins.

Steps:

Step 1: 2'-hydroxypseudobaptigenin+NADPH->(-)-sophorol+NADP+
2'-hydroxypseudobaptigenin + NADPH → (-)-sophorol + NADP+
Location: cytosol
Enzyme or catalyst: Homologues of isoflavone reductase homolog IRL (LOC_OS01G01650.1), 2'-hydroxyisoflavone reductase activity (EC 1.3.1.45)
Where:
  Homologues of isoflavone reductase homolog IRL (LOC_OS01G01650.1) = any of QL06p046946, LOC115974355, LOC115968960, QL06p046832, LOC115968982, QL06p046909, QL06p046772, LOC115978001, LOC115995439, QL06p046827, LOC115960830, LOC115995455, QL06p046680, LOC115994032, QL06p046870, LOC115974701

Genes (16): LOC115960830, LOC115968960, LOC115968982, LOC115974355, LOC115974701, LOC115978001, LOC115994032, LOC115995439, LOC115995455, QL06p046680, QL06p046772, QL06p046827, QL06p046832, QL06p046870, QL06p046909, QL06p046946

Name of the pathway: Maackiain biosynthesis
Plant Reactome R-QLO-1119395

Part of: Secondary metabolism